A KEGG organism pathway
Organism: Exiguobacterium sp. U13-1 (Prokaryotes > Bacteria > Bacilli > Exiguobacterium)
Derived from the reference map by orthology, which does not show that the pathway is active here.

[Reaction sequence 1]
(1) L-Serine => O-Acetyl-L-serine. L-Serine + Acetyl-CoA <=> O-Acetyl-L-serine + CoA (R00586, EC 2.3.1.30). Catalysed by serine O-acetyltransferase: ESP131_02755.
(2) O-Acetyl-L-serine + Hydrogen sulfide => L-Cysteine. O-Acetyl-L-serine + Hydrogen sulfide <=> L-Cysteine + Acetate (R00897, EC 2.5.1.47). Catalysed by cysteine synthase: ESP131_02605.

[Further reactions]
Thiosulfate => Tetrathionate. 2 Thiosulfate + Decylubiquinone <=> Tetrathionate + Decylubiquinol (R07177, EC 1.8.5.2). Catalysed by thiosulfate dehydrogenase (quinone) large subunit: ESP131_08520.
3'-Phosphoadenylyl sulfate => Adenylyl sulfate. 3'-Phosphoadenylyl sulfate + H2O <=> Adenylyl sulfate + Orthophosphate (R00508, EC 3.1.3.7). Catalysed by bifunctional oligoribonuclease and PAP phosphatase NrnA: ESP131_14395.
L-Homocysteine => Hydrogen sulfide. L-Homocysteine + H2O <=> Hydrogen sulfide + Ammonia + 2-Oxobutanoate (R01283, EC 4.4.1.2). Catalysed by cystathionine gamma-lyase / homocysteine desulfhydrase: ESP131_15010.
Thiosulfate => Sulfite. Thiosulfate + Cyanide ion <=> Sulfite + Thiocyanate (R01931, EC 2.8.1.1). Catalysed by thiosulfate/3-mercaptopyruvate sulfurtransferase: ESP131_06010.
Dimethyl sulfone => Methanesulfonic acid. Dimethyl sulfone + 2 Reduced FMN + 2 Oxygen <=> Methanesulfonic acid + Formaldehyde + 2 FMN + 2 H2O (R10203, EC 1.14.14.35). Catalysed by dimethylsulfone monooxygenase: ESP131_01760.

The pathway described above: Sulfur metabolism - Exiguobacterium sp. U13-1
KEGG pathway exu00920
Class: Metabolism > Energy metabolism

[Modules complete in this genome]
Cysteine biosynthesis, serine => cysteine (M00021)
